# Biosynthesis of various plant secondary metabolites - Neomicrococcus aestuarii
KEGG pathway nae00999
Organism: Neomicrococcus aestuarii (Prokaryotes > Bacteria > Actinomycetota > Neomicrococcus)
Genes are placed on KEGG's reference pathway by orthology. The organism may not use every step.
Class: Metabolism > Biosynthesis of other secondary metabolites

Reactions:
  L-Methionine => S-Adenosyl-L-methionine. Orthophosphate + Diphosphate + S-Adenosyl-L-methionine <=> ATP + L-Methionine + H2O (R00177, EC 2.5.1.6). Catalysed by S-adenosylmethionine synthetase: BHE16_02450.
  cis-beta-D-Glucosyl-2-hydroxycinnamate => cis-2-Hydroxycinnamate. cis-beta-D-Glucosyl-2-hydroxycinnamate + H2O <=> cis-2-Hydroxycinnamate + D-Glucose (R04998, EC 3.2.1.21). Catalysed by beta-glucosidase: BHE16_03495; beta-glucosidase: BHE16_09060.
